A KEGG organism pathway
Organism: Coccidioides posadasii (Eukaryotes > Fungi > Ascomycetes > Eurotiomycetes)
Genes are placed on KEGG's reference pathway by orthology. The organism may not use every step.

Interactions and regulation (reference wiring, genes placed by orthology):
  CPC735_037000 [VPS45] binds CPC735_060240 [RBSN].
  CPC735_049320 [CHMP5] binds CPC735_046220 [VPS4].
  CPC735_046220 [VPS4] binds CPC735_070310 [VTA1].
  CPC735_018250 [CHMP7] binds CPC735_003980 [CHMP4A_B].
  CPC735_003980 [CHMP4A_B] binds CPC735_002480 [PDCD6IP].
  CPC735_061240 [CHMP1] binds the complex of CPC735_046220 [VPS4] + CPC735_070310 [VTA1] and CPC735_017510 [CHMP2A].
  CPC735_051660 [HGS] binds CPC735_051590 [STAM].

Genes:
  CPC735_060700: ADP-ribosylation factor family protein [K07941]
  CPC735_057190: Phosphatidylinositol-4-phosphate 5-Kinase family protein [K00889; EC 2.7.1.68]
  CPC735_018470: Phospholipase D active site motif containing protein [K01115; EC 3.1.4.4]
  CPC735_045050: Phospholipase D active site motif containing protein [K01115; EC 3.1.4.4]
  CPC735_019180: clathrin heavy chain, putative [K04646]
  CPC735_062450: AP-2 complex subunit alpha, putative [K11824]
  CPC735_073720: AP-1 complex subunit beta-1, putative [K11825]
  CPC735_027160: Adaptor complexes medium subunit family protein [K11826]
  CPC735_008430: AP-2 complex subunit sigma, putative [K11827]
  CPC735_060170: BAR domain containing protein [K12562]
  CPC735_047920: ENTH domain containing protein [K12471]
  CPC735_072760: ENTH domain containing protein [K12471]
  CPC735_028260: EF hand domain containing protein [K12472]
  CPC735_009160: hypothetical protein [K19366]
  CPC735_034550: E3 ubiquitin--protein ligase pub3, putative [K10591; EC 2.3.2.26]
  CPC735_024420: WH1 domain containing protein [K23612]
  CPC735_025040: Actin-related protein 2, putative [K17260]
  CPC735_015770: Actin-related protein 3, putative [K18584]
  CPC735_000840: arp2/3 complex subunit, putative [K05757]
  CPC735_070900: ARP2/3 complex 34 kDa subunit (P34-ARC), putative [K05758]
  CPC735_028960: ARP2/3 complex 21 kDa subunit (P21-ARC), putative [K05756]
  CPC735_024790: ARP2/3 complex 20 kDa subunit, putative [K05755]
  CPC735_005540: ARP2/3 complex 16 kDa subunit family protein [K05754]
  CPC735_039260: heat shock protein SSB1, putative [K03283]
  CPC735_041110: heat shock 70 kDa protein, putative [K03283]
  CPC735_050300: F-actin capping protein alpha subunit, putative [K10364]
  CPC735_070660: F-actin capping protein beta subunit isoforms 1 and 2, putative [K10365]
  CPC735_034530: calcineurin-like phosphoesterase, putative [K18467]
  CPC735_048420: hypothetical protein [K18466]
  CPC735_006730: Vacuolar protein sorting-associated protein 35 containing protein [K18468]
  CPC735_058210: sorting nexin-3, putative [K17918]
  CPC735_051650: Ubiquitin carboxyl-terminal hydrolase family protein [K11839; EC 3.4.19.12]
  CPC735_043030: Mov34/MPN/PAD-1 family protein [K11866; EC 3.4.19.12]
  CPC735_016370: Ras-related protein Rab7, putative [K07897; EC 3.6.5.2]
  CPC735_051660: VHS domain containing protein [K12182]
  CPC735_051590: Variant SH3 domain containing protein [K04705]
  CPC735_060110: hypothetical protein [K12183]
  CPC735_010770: vacuolar protein sorting-associated protein VPS28, putative [K12184]
  CPC735_041340: EAP30 family protein [K12188]
  CPC735_062620: Vacuolar protein sorting 36 containing protein [K12190]
  CPC735_034160: vacuolar protein-sorting-associated protein, putative [K12189]
  CPC735_034790: SNF7 family protein [K12195]
  CPC735_003980: SNF7 family protein [K12194]
  CPC735_022930: SNF7 family protein [K12193]
  CPC735_017510: SNF7 family protein [K12191]
  CPC735_018250: SNF7 family protein [K15053]
  CPC735_046220: Vacuolar protein sorting-associated protein VPS4, putative [K12196]
  CPC735_070310: hypothetical protein [K12199]
  CPC735_061240: vacuolar protein-sorting-associated protein, putative [K12197]
  CPC735_049320: SNF7 family protein [K12198]
  CPC735_002480: PalA protein, putative [K12200]
  CPC735_056450: PX domain containing protein [K17917]
  CPC735_003490: RhoA protein, putative [K04513]
  CPC735_063280: Ras-related protein ypt5, putative [K07889]
  CPC735_005480: Ras family protein [K07889]
  CPC735_060240: FYVE zinc finger domain containing protein [K12481]
  CPC735_037000: Vacuolar protein sorting-associated protein 45, putative [K12479]
  CPC735_056310: PX domain containing protein [K17919]
  CPC735_061690: Ras family protein [K07901]
  CPC735_028010: Ras-related protein Rab-11B, putative [K07904]
  CPC735_035870: kinesin, putative [K10396; EC 5.6.1.3]
  CPC735_055160: GTP binding protein Cdc42, putative [K04393]
  CPC735_051430: ArfGAP family protein [K12486]
  CPC735_044360: ArfGap family protein [K12488]
  CPC735_026490: ADP-ribosylation factor GTPase-activating protein GCS1, putative [K12492]
  CPC735_041770: ArfGAP family protein [K12493]
  CPC735_066060: Sec7 domain containing protein [K18442]
  CPC735_016150: hypothetical protein [K18443]
  CPC735_033610: ADP-ribosylation factor family protein [K07937]

This pathway is Endocytosis - Coccidioides posadasii.
KEGG pathway cpw04144
Class: Cellular Processes > Transport and catabolism
